Protein homeostasis > proteolysis > metallopeptidase activities > carboxypeptidase activities > M14-class carboxypeptidase (SOL)
Olea europaea, MapMan bin assignment (PLAZA 5.0)

Identifier: 19.4.5.7.2
Parent bin: Protein homeostasis > proteolysis > metallopeptidase activities > carboxypeptidase activities

Genes assigned to this bin (1):
- Oeu017621.1
